# Redox homeostasis > ascorbate-based redox regulation > ascorbate metabolism > L-galactose biosynthesis pathway > GDP-L-galactose phosphorylase (VTC2/5)

Organism: Oryza sativa ssp. indica
Source: MapMan bin assignment (PLAZA 5.0)

Genes assigned to this bin (2):
- OsR498G0102527100.01
- OsR498G1221061600.01

Identifier: 10.5.6.1.5
Parent bin: Redox homeostasis > ascorbate-based redox regulation > ascorbate metabolism > L-galactose biosynthesis pathway
